L-leucine biosynthesis in Nyssa sinensis

Class: Amino-acid biosynthesis. Proteins placed by automatic annotation (unreviewed entries).

Sub-pathway: L-leucine from 3-methyl-2-oxobutanoate
Step 1 of 4: 2-isopropylmalate synthase (EC 2.3.3.13). Genes: F0562_034642 (A0A5J5ADI8), F0562_006198 (A0A5J5AMJ7)
  3-methyl-2-oxobutanoate + acetyl-CoA + H2O = (2S)-2-isopropylmalate + CoA + H(+) [RHEA:21524]
Step 3 of 4: 3-isopropylmalate dehydrogenase (EC 1.1.1.85). Genes: F0562_024554 (A0A5J5BFQ1), F0562_023109 (A0A5J5BJH1)
  (2R,3S)-3-isopropylmalate + NAD(+) = 4-methyl-2-oxopentanoate + CO2 + NADH [RHEA:32271]

Not placed at a step:
Other members. Genes: F0562_021080 (A0A5J5BJW8), F0562_000570 (A0A5J5C1S1)
